One subsystem of EMBL GEMs Amycolatopsis rubida DSM 44637, a genome-scale metabolic model of Amycolatopsis rubida DSM 44637: 3 reactions and 5 genes.
The model file names no subsystems; reactions are grouped by the subsystem or pathway that their identifiers have in BiGG, VMH, KEGG or MetaCyc, so a group may be only a fragment of its pathway.

reaction | equation | compartment | EC | gene rule | PMID
Glycolate oxidase | Glycolate + O2 -> Glyoxylate + Hydrogen peroxide | cytosol | 1.1.3.15 | WP_067576181.1 or WP_067577473.1 | -
Glyoxylate oxidase | Glyoxylate + H2O + NAD+ -> 2 H+ + NADH + Oxalate | cytosol | - | WP_093572905.1 or WP_093575518.1 | -
Glycine oxidase | Glycine + H2O + O2 -> Glyoxylate + Hydrogen peroxide + Ammonium | cytosol | 1.4.3.19, 1.4.3.3 | WP_093574739.1 | -

Subsystem: Glyoxylate and dicarboxylate metabolism